Glutathione redox reactions I

Organism: Oryza officinalis
Source: Plant Reactome R-OOF-1119437

Inferred computationally, by protein orthology, from the curated rice pathway; names of forms and residue numbers follow that pathway's proteins.

Part of: Cofactor biosyntheses

Steps in order:

1. glutathione peroxidase
Reaction: H2O2 + 2 GSH → GSSG + 2 H2O
Location: cytosol
Catalysed by: Glutathione peroxidase., glutathione peroxidase activity (EC 1.11.1.9)
Where:
  GSH = glutathionate(1-)
  GSSG = glutathione disulfide(2-)
  Glutathione peroxidase. = any of OfLcomp3898_c0_seq1, OfLcomp467_c0_seq1, Homologues of glutathione peroxidase domain containing protein (LOC_OS04G46960.1), OfLcomp6652_c0_seq1
  Homologues of glutathione peroxidase domain containing protein (LOC_OS04G46960.1) = any of OfLcomp890_c0_seq1, OfLcomp1045_c0_seq1, OfLcomp29379_c0_seq1, OfLcomp28229_c0_seq2
Leads to: step 2

2. Glutathione-disulfide reductase
Reaction: GSSG + NADPH + H+ → 2 GSH + NADP+
Location: cytosol
Catalysed by: Glutathione-disulfide reductase., glutathione-disulfide reductase (NADPH) activity (EC 1.8.1.7)
Where:
  Glutathione-disulfide reductase. = any of OfLcomp1509_c0_seq1, Homologues of glutathione-disulfide reductase (LOC_OS03G06740.1)
  Homologues of glutathione-disulfide reductase (LOC_OS03G06740.1) = any of OfLcomp70721_c0_seq2, OfLcomp70721_c0_seq1, OfLcomp2360_c1_seq2, OfLcomp2360_c1_seq1
Leads to: step 1

Participating genes (12): OfLcomp1045_c0_seq1, OfLcomp1509_c0_seq1, OfLcomp2360_c1_seq1, OfLcomp2360_c1_seq2, OfLcomp28229_c0_seq2, OfLcomp29379_c0_seq1, OfLcomp3898_c0_seq1, OfLcomp467_c0_seq1, OfLcomp6652_c0_seq1, OfLcomp70721_c0_seq1, OfLcomp70721_c0_seq2, OfLcomp890_c0_seq1